CSPP1
Organism: Homo sapiens
Evidence: text mining, prediction, high-throughput screens or automatic expansion of pathway diagrams; not curated as such by hand
Identifier: Q1MSJ5
Protein name: Centrosome and spindle pole-associated protein 1

Text-mined or predicted regulation:
- Transcription factors without a cited paper, each regulates transcription of CSPP1: CEBPA, EGR1, ETS1, FOXA1, GATA3, RUNX1, STAT1, TFAP2C [PAZAR, DoRothEA confidence D]; CTCF [ENCODE-proximal, PAZAR, DoRothEA confidence D]; ESR2, SIX5 [ReMap, DoRothEA confidence D]